Organism: Cyanidioschyzon merolae
Source: MapMan bin assignment (Mercator4 X4, Ensembl Plants 39)

Genes assigned to this bin (2):
- CML003C
- CMQ003C

MapMan bin: Protein degradation > 26S proteasome > regulatory particle > non-ATPase subunits > RPN13 regulatory component
Identifier: 19.2.2.2.12
Parent bin: Protein degradation > 26S proteasome > regulatory particle > non-ATPase subunits
